MapMan bin: Amino acid metabolism > biosynthesis > aspartate family > aspartate-derived amino acids > threonine
Species: Glycine max
Database: MapMan bin assignment (PLAZA 5.0)
Identifier: 4.1.2.2.7
Parent bin: Amino acid metabolism > biosynthesis > aspartate family > aspartate-derived amino acids
Child terms with annotated genes: Amino acid metabolism > biosynthesis > aspartate family > aspartate-derived amino acids > threonine > threonine synthase (3)

Amino acid metabolism > biosynthesis > aspartate family > aspartate-derived amino acids > threonine > threonine synthase (3):
- LOC100813292 (threonine synthase, chloroplastic)
- LOC100805303 (threonine synthase, chloroplastic)
- LOC100788585 (threonine synthase 1, chloroplastic)
